Virion - Rotavirus - Sphaerodactylus townsendi (Townsend's least gecko)
KEGG pathway stow03271
Organism: Sphaerodactylus townsendi (Townsend's least gecko) (Eukaryotes > Animals > Reptiles > Squamata)
Projected from a reference pathway through KEGG orthologs, so not all of it need apply to this organism.
Class: Genetic Information Processing > Information processing in viruses

Genes:
- ITGB1 (125440489): integrin beta-1 [K05719]
- ITGA2 (125436042): integrin alpha-2 [K06481]
